Organism: Utricularia gibba
Source: MapMan bin assignment (PLAZA 5.0)

Genes assigned to this bin (1):
- unitig_22.g5745

MapMan bin: Cell cycle organisation > organelle division > plastid division > FtsZ ring placement > MinD-interacting factor (MCD1)
Identifier: 13.6.1.2.2
Parent bin: Cell cycle organisation > organelle division > plastid division > FtsZ ring placement
